MapMan bin: Protein biosynthesis > ribosome biogenesis > small ribosomal subunit (SSU) > SSU proteome > component RPS9
Species: Lactuca sativa
Database: MapMan bin assignment (PLAZA 5.0)
Identifier: 17.1.3.1.10
Parent bin: Protein biosynthesis > ribosome biogenesis > small ribosomal subunit (SSU) > SSU proteome

Genes assigned to this bin (3):
- Lsat_1_v5_gn_3_52680
- Lsat_1_v5_gn_4_9960
- Lsat_1_v5_gn_8_51840
